Pathway: Ribosome biogenesis in eukaryotes - Caenorhabditis elegans (nematode)
KEGG pathway cel03008
Organism: Caenorhabditis elegans (nematode) (Eukaryotes > Animals > other Ecdysozoa > Nematodes)
Genes are placed on KEGG's reference pathway by orthology. The organism may not use every step.
Class: Genetic Information Processing > Translation

Ribosomes are the cellular factories responsible for making proteins. In eukaryotes, ribosome biogenesis involves the production and correct assembly of four rRNAs and about 80 ribosomal proteins. It requires hundreds of factors not present in the mature particle. In the absence of these proteins, ribosome biogenesis is stalled and cell growth is terminated even under optimal growth conditions. The primary pre-rRNA transcript is assembled into the 90S pre-ribosome, which contains both 40S and 60S assembly factors. Within this complex, the pre-rRNA is cleaved. pre-60S ribosomes are subjected to several sequential processing steps in the nucleoplasm involving numerous assembly intermediates before it is exported to the cytoplasm and matured into the 60S ribosomal subunit. The pre-40S ribosome is matured to the small ribosomal subunit in the cytoplasm by cleavage.

[Interactions and regulation]
eif-6 binds sbds-1.
sbds-1 binds K10C3.5.

[Genes]
kin-3 (CELE_B0205.7): Casein kinase II subunit alpha [K03097; EC 2.7.11.1]
B0280.9 (CELE_B0280.9): U3 small nucleolar RNA-associated protein 18 homolog [K14553]
C05C8.5 (CELE_C05C8.5): Exonuclease domain-containing protein [K14570; EC 3.1.-.-]
popl-1 (CELE_C05D11.9): Ribonucleases P/MRP protein subunit popl-1 [K01164; EC 3.1.26.5]
C08B6.8 (CELE_C08B6.8): putative oligoribonuclease [K13288; EC 3.1.-.-]
popl-4 (CELE_C15C6.4): Ribonuclease P protein subunit p29 [K03538; EC 3.1.26.5]
nxf-1 (CELE_C15H11.3): Nuclear RNA export factor 1 [K14284]
nxf-2 (CELE_C15H11.6): Nuclear RNA export factor 2 [K14284]
nola-3 (CELE_C25A1.6): Putative H/ACA ribonucleoprotein complex subunit 3 [K11130]
eif-6 (CELE_C47B2.5): Eukaryotic translation initiation factor 6 [K03264]
C48B6.2 (CELE_C48B6.2): U3 small nucleolar ribonucleoprotein imp3 [K14560]
C53H9.2 (CELE_C53H9.2): CP-type G domain-containing protein [K14539; EC 3.6.1.-]
E02H1.6 (CELE_E02H1.6): Adenylate kinase isoenzyme 6 homolog [K18532; EC 2.7.4.3]
F13H8.2 (CELE_F13H8.2): Small-subunit processome Utp12 domain-containing protein [K14556]
drsh-1 (CELE_F26E4.10): Ribonuclease 3 [K03685; EC 3.1.26.3]
F27C1.6 (CELE_F27C1.6): Small-subunit processome [K14567]
F30A10.9 (CELE_F30A10.9): PIN domain-containing protein [K14566]
rrn-2.1 (CELE_F31C3.11): 5.8S ribosomal RNA [K01986]
rrn-1.1 (CELE_F31C3.7): 18S ribosomal RNA [K01979]
rrn-1.2 (CELE_F31C3.8): 18S ribosomal RNA [K01979]
rrn-3.1 (CELE_F31C3.9): 26S ribosomal RNA [K01982]
pqe-1 (CELE_F52C9.8): Putative RNA exonuclease pqe-1 [K14570; EC 3.1.-.-]
nath-10 (CELE_F55A12.8): RNA cytidine acetyltransferase [K14521; EC 2.3.1.-]
F55F10.1 (CELE_F55F10.1): Midasin [K14572]
F55F8.3 (CELE_F55F8.3): Periodic tryptophan protein 2 homolog [K14558]
H35B03.2 (CELE_H35B03.2): Ribonuclease P protein subunit p30 [K03539; EC 3.1.26.5]
nst-1 (CELE_K01C8.9): Guanine nucleotide-binding protein-like 3 homolog [K14538]
ran-1 (CELE_K01G5.4): GTP-binding nuclear protein ran-1 [K07936]
dkc-1 (CELE_K01G5.5): Putative H/ACA ribonucleoprotein complex subunit 4 [K11131; EC 5.4.99.-]
nol-56 (CELE_K07C5.4): Nucleolar protein 56 [K14564]
K10C3.5 (CELE_K10C3.5): Tr-type G domain-containing protein [K14536; EC 3.6.5.-]
riok-1 (CELE_M01B12.5): Serine/threonine-protein kinase RIO1 [K07178; EC 2.7.11.1]
snu-13 (CELE_M28.5): NHP2-like protein 1 homolog [K12845]
rbm-28 (CELE_R05H10.2): RRM domain-containing protein [K14573]
fib-1 (CELE_T01C3.7): rRNA 2'-O-methyltransferase fibrillarin [K14563; EC 2.1.1.-]
kin-10 (CELE_T01G9.6): Casein kinase II subunit beta [K03115]
nog-1 (CELE_T07A9.9): Nucleolar GTP-binding protein 1 [K06943]
rrn-4.16 (CELE_T09B4.23): 5S ribosomal RNA [K01981]
ngp-1 (CELE_T19A6.2): Nucleolar GTP-binding protein 2 [K14537]
T19C4.11 (CELE_T19C4.11): Unclassified non-coding RNA T19C4.11 [K14483]
T25G3.3 (CELE_T25G3.3): 60S ribosomal export protein NMD3 [K07562]
rrn-4.15 (CELE_T27C5.18): 5S ribosomal RNA [K01981]
nol-58 (CELE_W01B11.3): Nop domain-containing protein [K14565]
sbds-1 (CELE_W06E11.4): Ribosome maturation protein SBDS [K14574]
rrn-4.12 (CELE_Y102A5D.10): 5S ribosomal RNA [K01981]
rrn-4.13 (CELE_Y102A5D.11): 5S ribosomal RNA [K01981]
rrn-4.14 (CELE_Y102A5D.12): 5S ribosomal RNA [K01981]
rrn-4.7 (CELE_Y102A5D.5): 5S ribosomal RNA [K01981]
rrn-4.8 (CELE_Y102A5D.6): 5S ribosomal RNA [K01981]
rrn-4.9 (CELE_Y102A5D.7): 5S ribosomal RNA [K01981]
rrn-4.10 (CELE_Y102A5D.8): 5S ribosomal RNA [K01981]
rrn-4.11 (CELE_Y102A5D.9): 5S ribosomal RNA [K01981]
riok-2 (CELE_Y105E8B.3): Serine/threonine-protein kinase RIO2 [K07179; EC 2.7.11.1]
Y23H5B.5 (CELE_Y23H5B.5): U3 small nucleolar RNA-associated protein 15 homolog [K14549]
emg-1 (CELE_Y39A1A.14): Ribosomal RNA small subunit methyltransferase nep-1 [K14568; EC 2.1.1.260]
xrn-1 (CELE_Y39G8C.1): 5'-3' exoribonuclease 1 [K12618; EC 3.1.13.-]
Y45F10D.7 (CELE_Y45F10D.7): WD_REPEATS_REGION domain-containing protein [K14554]
Y48A6B.3 (CELE_Y48A6B.3): Putative H/ACA ribonucleoprotein complex subunit 2-like protein [K11129]
xrn-2 (CELE_Y48B6A.3): 5'-3' exoribonuclease 2 homolog [K12619; EC 3.1.13.-]
mac-1 (CELE_Y48C3A.7): Protein mac-1 [K14571]
nol-6 (CELE_Y51H7C.11): Nucleolar protein 6 [K14544]
Y53C12B.1 (CELE_Y53C12B.1): U3 small nucleolar RNA-associated protein 13 C-terminal domain-containing protein [K14555]
Y54E10BR.4 (CELE_Y54E10BR.4): RNA-binding protein NOB1 [K11883]
Y56A3A.33 (CELE_Y56A3A.33): Exonuclease domain-containing protein [K14570; EC 3.1.-.-]
Y61A9LA.10 (CELE_Y61A9LA.10): Bms1-type G domain-containing protein [K14569]
Y62E10A.24 (CELE_Y62E10A.24): Ribonuclease P protein subunit p20 [K14527; EC 3.1.26.5]
popl-5 (CELE_Y66A7A.2): Ribonuclease P/MRP protein subunit POP5 [K03537; EC 3.1.26.5]
garr-1 (CELE_Y66H1A.4): putative H/ACA ribonucleoprotein complex subunit 1-like protein [K11128]
nxt-1 (CELE_Y71F9AM.5): NTF2-related export protein [K14285]
Y75B8A.7 (CELE_Y75B8A.7): U3 small nucleolar ribonucleoprotein MPP10 [K14559]
ZC434.4 (CELE_ZC434.4): Ribosomal RNA-processing protein 7 homolog [K14545]
ZK1127.5 (CELE_ZK1127.5): putative RNA 3'-terminal phosphate cyclase-like protein [K11108]
rrn-4.1 (CELE_ZK218.12): 5S ribosomal RNA [K01981]
rrn-4.2 (CELE_ZK218.16): 5S ribosomal RNA [K01981]
rrn-4.3 (CELE_ZK218.17): 5S ribosomal RNA [K01981]
rrn-4.4 (CELE_ZK218.18): 5S ribosomal RNA [K01981]
rrn-4.5 (CELE_ZK218.19): 5S ribosomal RNA [K01981]
rrn-4.6 (CELE_ZK218.20): 5S ribosomal RNA [K01981]
toe-1 (CELE_ZK430.1): HEAT repeat-containing protein 1 homolog [K14550]
ZK632.14 (CELE_ZK632.14): DNA/RNA-binding protein Alba-like domain-containing protein [K14525; EC 3.1.26.5]
xpo-1 (CELE_ZK742.1): Importin N-terminal domain-containing protein [K14290]
ZK795.3 (CELE_ZK795.3): Brix domain-containing protein ZK795.3 [K14561]

[Related pathways]
Ribosome

[References]
Freed EF et al. When ribosomes go bad: diseases of ribosome biogenesis. Mol Biosyst 6:481-93 (2010) doi:10.1039/b919670f
Perez-Fernandez J et al. The 90S preribosome is a multimodular structure that is assembled through a hierarchical mechanism. Mol Cell Biol 27:5414-29 (2007) doi:10.1128/MCB.00380-07
Strunk BS and Karbstein K. Powering through ribosome assembly. RNA 15:2083-104 (2009) doi:10.1261/rna.1792109
Granneman S and Baserga SJ. Ribosome biogenesis: of knobs and RNA processing. Exp Cell Res 296:43-50 (2004) doi:10.1016/j.yexcr.2004.03.016
Kressler D et al. Driving ribosome assembly. Biochim Biophys Acta 1803:673-83 (2010) doi:10.1016/j.bbamcr.2009.10.009
